Ether lipid metabolism - Tetraodon nigroviridis (spotted green pufferfish)
KEGG pathway tng00565
Organism: Tetraodon nigroviridis (spotted green pufferfish) (Eukaryotes > Animals > Fishes > other Teleostei)
Projected from a reference pathway through KEGG orthologs, so not all of it need apply to this organism.
Only part of this genome's gene assignments is listed here.
Class: Metabolism > Lipid metabolism

Sulfoglycolipids biosynthesis, ceramide/1-alkyl-2-acylglycerol => sulfatide/seminolipid (module M00067, complete in this genome):
Step 1: N-Acylsphingosine => Galactosylceramide. UDP-alpha-D-galactose + N-Acylsphingosine <=> UDP + Galactosylceramide (R01500, EC 2.4.1.47). Catalysed by ceramide galactosyltransferase: GSTEN00007473G001.
Step 2: Galactosylceramide => Sulfatide. 3'-Phosphoadenylyl sulfate + Galactosylceramide <=> Adenosine 3',5'-bisphosphate + Sulfatide (R04017, EC 2.8.2.11). Catalysed by galactosylceramide sulfotransferase: GSTEN00017253G001, GSTEN00029545G001.
Step 3: New starting compound: 1-Alkyl-2-acylglycerol => Galactosyl-1-alkyl-2-acylglycerol. 1-Alkyl-2-acylglycerol + UDP-alpha-D-galactose <=> Galactosyl-1-alkyl-2-acylglycerol + UDP (R10804, EC 2.4.1.47). Catalysed by ceramide galactosyltransferase: GSTEN00007473G001.
Step 4: Galactosyl-1-alkyl-2-acylglycerol => Seminolipid. 3'-Phosphoadenylyl sulfate + Galactosyl-1-alkyl-2-acylglycerol <=> Adenosine 3',5'-bisphosphate + Seminolipid (R10805, EC 2.8.2.11). Catalysed by galactosylceramide sulfotransferase: GSTEN00017253G001, GSTEN00029545G001.

Further reactions:
- 1-(1-Alkenyl)-sn-glycero-3-phosphocholine => sn-Glycero-3-phosphocholine. 1-(1-Alkenyl)-sn-glycero-3-phosphocholine + H2O <=> Aldehyde + sn-Glycero-3-phosphocholine (R02745, EC 3.3.2.2). Catalysed by alkenylglycerophosphocholine hydrolase: GSTEN00019780G001, GSTEN00021889G001.
- sn-Glycero-3-phosphoethanolamine => 1-(1-Alkenyl)-sn-glycero-3-phosphoethanolamine. 1-(1-Alkenyl)-sn-glycero-3-phosphoethanolamine + H2O <=> Aldehyde + sn-Glycero-3-phosphoethanolamine (R03415, EC 3.3.2.2). Catalysed by alkenylglycerophosphocholine hydrolase: GSTEN00019780G001, GSTEN00021889G001.
- 1-(1-Alkenyl)-sn-glycero-3-phosphoethanolamine => O-1-Alk-1-enyl-2-acyl-sn-glycero-3-phosphoethanolamine. Acyl-CoA + 1-(1-Alkenyl)-sn-glycero-3-phosphoethanolamine <=> CoA + O-1-Alk-1-enyl-2-acyl-sn-glycero-3-phosphoethanolamine (R04413, EC 2.3.1.121). Catalysed by lysophospholipid acyltransferase: GSTEN00005705G001.
- O-1-Alk-1-enyl-2-acyl-sn-glycero-3-phosphoethanolamine => 1-(1-Alkenyl)-sn-glycero-3-phosphoethanolamine. O-1-Alk-1-enyl-2-acyl-sn-glycero-3-phosphoethanolamine + H2O <=> 1-(1-Alkenyl)-sn-glycero-3-phosphoethanolamine + Carboxylate (R07379, EC 3.1.1.4). Catalysed by secretory phospholipase A2: GSTEN00019664G001, GSTEN00021634G001, GSTEN00026388G001, GSTEN00030119G001, GSTEN00030777G001, GSTEN00033443G001; phospholipase B1, membrane-associated: GSTEN00030412G001, GSTEN00031985G001; cytosolic phospholipase A2: GSTEN00033633G001; calcium-independent phospholipase A2: GSTEN00034850G001; HRAS-like suppressor 3: GSTEN00031172G001.
- 1-(1-Alkenyl)-sn-glycero-3-phosphoethanolamine => 1-(1-Alkenyl)-sn-glycero-3-phosphate. 1-(1-Alkenyl)-sn-glycero-3-phosphoethanolamine + H2O <=> 1-(1-Alkenyl)-sn-glycero-3-phosphate + Ethanolamine (R07388, EC 3.1.4.39). Catalysed by ectonucleotide pyrophosphatase/phosphodiesterase family member 2: GSTEN00001453G001, GSTEN00009670G001; lysophospholipase D: GSTEN00006190G001, GSTEN00021810G001.
- O-1-Alk-1-enyl-2-acyl-sn-glycero-3-phosphoethanolamine <=> 1-Alkenyl-2-acylglycerol. O-1-Alk-1-enyl-2-acyl-sn-glycero-3-phosphoethanolamine + CMP <=> 1-Alkenyl-2-acylglycerol + CDP-ethanolamine (R07384, EC 2.7.8.1). Catalysed by ethanolaminephosphotransferase: GSTEN00018397G001; choline/ethanolamine phosphotransferase: GSTEN00006390G001.
- O-1-Alk-1-enyl-2-acyl-sn-glycero-3-phosphoethanolamine => 2-Acyl-1-(1-alkenyl)-sn-glycero-3-phosphate. O-1-Alk-1-enyl-2-acyl-sn-glycero-3-phosphoethanolamine + H2O <=> 2-Acyl-1-(1-alkenyl)-sn-glycero-3-phosphate + Ethanolamine (R07385, EC 3.1.4.4). Catalysed by phospholipase D1/2: GSTEN00007932G001, GSTEN00012719G001, GSTEN00022141G001; phospholipase D3/4: GSTEN00032409G001, GSTEN00035158G001.
- 1-Alkyl-2-acetyl-sn-glycerol => 2-Acetyl-1-alkyl-sn-glycero-3-phosphocholine. CDP-choline + 1-Alkyl-2-acetyl-sn-glycerol <=> CMP + 2-Acetyl-1-alkyl-sn-glycero-3-phosphocholine (R04321, EC 2.7.8.2). Catalysed by diacylglycerol cholinephosphotransferase: GSTEN00021550G001; choline/ethanolamine phosphotransferase: GSTEN00006390G001.
- 2-Acetyl-1-alkyl-sn-glycero-3-phosphocholine => 1-Organyl-2-lyso-sn-glycero-3-phosphocholine. 2-Acetyl-1-alkyl-sn-glycero-3-phosphocholine + H2O <=> 1-Organyl-2-lyso-sn-glycero-3-phosphocholine + Acetate (R04452, EC 3.1.1.47). Catalysed by platelet-activating factor acetylhydrolase: GSTEN00018465G001; platelet-activating factor acetylhydrolase IB subunit beta/gamma: GSTEN00022188G001.
- 1-Organyl-2-lyso-sn-glycero-3-phosphocholine => 2-Acetyl-1-alkyl-sn-glycero-3-phosphocholine. Acetyl-CoA + 1-Organyl-2-lyso-sn-glycero-3-phosphocholine <=> CoA + 2-Acetyl-1-alkyl-sn-glycero-3-phosphocholine (R03437, EC 2.3.1.67). Catalysed by lysophosphatidylcholine acyltransferase / lyso-PAF acetyltransferase: GSTEN00012584G001, GSTEN00013868G001; lysophospholipid acyltransferase: GSTEN00005705G001.
- 1-Organyl-2-lyso-sn-glycero-3-phosphocholine => 1-Radyl-2-acyl-sn-glycero-3-phosphocholine. Acyl-CoA + 1-Organyl-2-lyso-sn-glycero-3-phosphocholine <=> CoA + 1-Radyl-2-acyl-sn-glycero-3-phosphocholine (R03438, EC 2.3.1.23). Catalysed by lysophosphatidylcholine acyltransferase / lyso-PAF acetyltransferase: GSTEN00012584G001, GSTEN00013868G001.
- 1-Radyl-2-acyl-sn-glycero-3-phosphocholine => 1-Organyl-2-lyso-sn-glycero-3-phosphocholine. 1-Radyl-2-acyl-sn-glycero-3-phosphocholine + H2O <=> 1-Organyl-2-lyso-sn-glycero-3-phosphocholine + Carboxylate (R07387, EC 3.1.1.4). Catalysed by secretory phospholipase A2: GSTEN00019664G001, GSTEN00021634G001, GSTEN00026388G001, GSTEN00030119G001, GSTEN00030777G001, GSTEN00033443G001; phospholipase B1, membrane-associated: GSTEN00030412G001, GSTEN00031985G001; cytosolic phospholipase A2: GSTEN00033633G001; calcium-independent phospholipase A2: GSTEN00034850G001; HRAS-like suppressor 3: GSTEN00031172G001.
- 2-Acyl-1-alkyl-sn-glycero-3-phosphate => 1-Alkyl-2-acylglycerol. 2-Acyl-1-alkyl-sn-glycero-3-phosphate + H2O <=> 1-Alkyl-2-acylglycerol + Orthophosphate (R04162, EC 3.1.3.4). Catalysed by phospholipid phosphatase: GSTEN00011720G001, GSTEN00014454G001, GSTEN00028782G001, GSTEN00030935G001, GSTEN00031918G001, GSTEN00032696G001.
- 1-Alkyl-2-acylglycerol => 1-Alkyl-2-acylglycerophosphoethanolamine. CDP-ethanolamine + 1-Alkyl-2-acylglycerol <=> CMP + 1-Alkyl-2-acylglycerophosphoethanolamine (R06364, EC 2.7.8.1). Catalysed by ethanolaminephosphotransferase: GSTEN00018397G001; choline/ethanolamine phosphotransferase: GSTEN00006390G001.
- 1-Alkyl-2-acylglycerophosphoethanolamine => O-1-Alk-1-enyl-2-acyl-sn-glycero-3-phosphoethanolamine. 1-Alkyl-2-acylglycerophosphoethanolamine + 2 Ferrocytochrome b5 + Oxygen + 2 H+ <=> O-1-Alk-1-enyl-2-acyl-sn-glycero-3-phosphoethanolamine + 2 Ferricytochrome b5 + 2 H2O (R04571, EC 1.14.19.77). Catalysed by plasmanylethanolamine desaturase: GSTEN00023467G001.
- 1-Alkyl-2-acylglycerol => 1-Radyl-2-acyl-sn-glycero-3-phosphocholine. 1-Alkyl-2-acylglycerol + CDP-choline <=> 1-Radyl-2-acyl-sn-glycero-3-phosphocholine + CMP (R07389, EC 2.7.8.2). Catalysed by diacylglycerol cholinephosphotransferase: GSTEN00021550G001; choline/ethanolamine phosphotransferase: GSTEN00006390G001.
- Acylglycerone phosphate => O-Alkylglycerone phosphate. Acylglycerone phosphate + Long-chain alcohol <=> O-Alkylglycerone phosphate + Long-chain acid anion (R04311, EC 2.5.1.26). Catalysed by alkyldihydroxyacetonephosphate synthase: GSTEN00031469G001.

Modules complete in this genome:
- Sulfoglycolipids biosynthesis, ceramide/1-alkyl-2-acylglycerol => sulfatide/seminolipid (M00067)
